Organism: Aspergillus leporis. Proteins placed by automatic annotation (unreviewed entries).

Sub-pathway: 2-oxobutanoate from L-threonine
Step 1 of 1: threonine ammonia-lyase (EC 4.3.1.19). Genes: BDV29DRAFT_172923 (A0A5N5X2H9)
  L-threonine = 2-oxobutanoate + NH4(+) [RHEA:22108]

Sub-pathway: L-isoleucine from 2-oxobutanoate
Step 1 of 4: acetolactate synthase (EC 2.2.1.6). Genes: BDV29DRAFT_163040 (A0A5N5WKC5), BDV29DRAFT_178648 (A0A5N5WXG1), BDV29DRAFT_201019 (A0A5N5XEI3)
  2 pyruvate + H(+) = (2S)-2-acetolactate + CO2 [RHEA:25249]
Step 2 of 4: ketol-acid reductoisomerase (NADP(+)) (EC 1.1.1.86); ketol-acid reductoisomerase [NAD(P)(+)] (EC 1.1.1.383). Genes: BDV29DRAFT_176139 (A0A5N5WX40)
  (2R)-2,3-dihydroxy-3-methylbutanoate + NADP(+) = (2S)-2-acetolactate + NADPH + H(+) [RHEA:22068]
  (2R,3R)-2,3-dihydroxy-3-methylpentanoate + NADP(+) = (S)-2-ethyl-2-hydroxy-3-oxobutanoate + NADPH + H(+) [RHEA:13493]
Step 3 of 4: dihydroxy-acid dehydratase (EC 4.2.1.9). Genes: BDV29DRAFT_71858 (A0A5N5WMT6), BDV29DRAFT_202277 (A0A5N5WVA7)
  (2R)-2,3-dihydroxy-3-methylbutanoate = 3-methyl-2-oxobutanoate + H2O [RHEA:24809]
  (2R,3R)-2,3-dihydroxy-3-methylpentanoate = (S)-3-methyl-2-oxopentanoate + H2O [RHEA:27694]
Step 3 of 4: dihydroxy-acid dehydratase (EC 4.2.1.9). Genes: BDV29DRAFT_183516 (A0A5N5WKE6), BDV29DRAFT_182182 (A0A5N5WMI6)
  (2R,3R)-2,3-dihydroxy-3-methylpentanoate = (S)-3-methyl-2-oxopentanoate + H2O [RHEA:27694]
  (2R)-2,3-dihydroxy-3-methylbutanoate = 3-methyl-2-oxobutanoate + H2O [RHEA:24809]

Not placed at a step:
Other members. Genes: BDV29DRAFT_195449 (A0A5N5WN58)

Pathway: L-isoleucine biosynthesis (amino-acid biosynthesis) in Aspergillus leporis.
